Organism: Bacillus spizizenii TU-B-10. Proteins placed by automatic annotation (unreviewed entries).

Sub-pathway: L-glutamate from L-proline
Step 1 of 2: proline dehydrogenase (EC 1.5.5.2). Genes: GYO_3588 (G4P0I5)
  L-proline + a quinone = (S)-1-pyrroline-5-carboxylate + a quinol + H(+) [RHEA:23784]

Pathway: L-proline degradation into L-glutamate (amino-acid degradation) in Bacillus spizizenii TU-B-10.
